Organism: Danionella cerebrum. Proteins placed by automatic annotation (unreviewed entries).

Sub-pathway: phosphatidylethanolamine from CDP-diacylglycerol
Step 2 of 2: phosphatidylserine decarboxylase (EC 4.1.1.65). Genes: PISD (DNTS_032842, A0A553PUP4)
  a 1,2-diacyl-sn-glycero-3-phospho-L-serine + H(+) = a 1,2-diacyl-sn-glycero-3-phosphoethanolamine + CO2 [RHEA:20828]

Not placed at a step:
Other members. Genes: DNTS_016008 (A0A553Q6E1), DNTS_033382 (A0A553RFN6)

Pathway: phosphatidylethanolamine biosynthesis (phospholipid metabolism) in Danionella cerebrum.
